A KEGG organism pathway
Organism: Paracoccus alcaliphilus (Prokaryotes > Bacteria > Alphaproteobacteria > Paracoccus)
Projected from a reference pathway through KEGG orthologs, so not all of it need apply to this organism.

[Reaction sequence 1]
Step 1: Pantothenate => D-4'-Phosphopantothenate. ATP + Pantothenate <=> ADP + D-4'-Phosphopantothenate (R03018, EC 2.7.1.33). Catalysed by type III pantothenate kinase: JHW40_07250.
Step 2: D-4'-Phosphopantothenate => (R)-4'-Phosphopantothenoyl-L-cysteine. CTP + D-4'-Phosphopantothenate + L-Cysteine <=> CMP + Diphosphate + (R)-4'-Phosphopantothenoyl-L-cysteine (R04231, EC 6.3.2.5). Catalysed by phosphopantothenoylcysteine decarboxylase / phosphopantothenate---cysteine ligase: coaBC (JHW40_17340).
Step 3: (R)-4'-Phosphopantothenoyl-L-cysteine => Pantetheine 4'-phosphate. (R)-4'-Phosphopantothenoyl-L-cysteine <=> Pantetheine 4'-phosphate + CO2 (R03269, EC 4.1.1.36). Catalysed by phosphopantothenoylcysteine decarboxylase / phosphopantothenate---cysteine ligase: coaBC.
Step 4: Pantetheine 4'-phosphate <=> Dephospho-CoA. ATP + Pantetheine 4'-phosphate <=> Diphosphate + Dephospho-CoA (R03035, EC 2.7.7.3). Catalysed by pantetheine-phosphate adenylyltransferase: coaD (JHW40_07380).
Step 5: Dephospho-CoA => CoA. ATP + Dephospho-CoA <=> ADP + CoA (R00130, EC 2.7.1.24). Catalysed by dephospho-CoA kinase: coaE (JHW40_03625).

[Reaction sequence 2 (genes listed for only part of it)]
Step 1: L-Valine <=> 3-Methyl-2-oxobutanoic acid. L-Valine + 2-Oxoglutarate <=> 3-Methyl-2-oxobutanoic acid + L-Glutamate (R01214, EC 2.6.1.42). Catalysed by branched-chain amino acid aminotransferase: JHW40_05860.
Step 2: 3-Methyl-2-oxobutanoic acid => 2-Dehydropantoate. 5,10-Methylenetetrahydrofolate + 3-Methyl-2-oxobutanoic acid + H2O <=> Tetrahydrofolate + 2-Dehydropantoate (R01226, EC 2.1.2.11). Catalysed by 3-methyl-2-oxobutanoate hydroxymethyltransferase: panB (JHW40_09680).
Step 3: 2-Dehydropantoate <=> (R)-Pantoate. Reaction R02472. No gene is listed for this step.
Step 4: New starting compound: L-Aspartate => beta-Alanine. Reaction R00489. No gene is listed for this step.
Step 5: (R)-Pantoate + beta-Alanine => Pantothenate. ATP + (R)-Pantoate + beta-Alanine <=> AMP + Diphosphate + Pantothenate (R02473, EC 6.3.2.1). Catalysed by pantoate--beta-alanine ligase: JHW40_09685.

[Further reactions]
- 3-Aminopropanal => beta-Alanine. 3-Aminopropanal + NAD+ + H2O <=> beta-Alanine + NADH + H+ (R00904, EC 1.2.1.3). Catalysed by aldehyde dehydrogenase (NAD+): JHW40_01850, JHW40_08000.
- Pantetheine 4'-phosphate <=> Dephospho-CoA. Dephospho-CoA + H2O <=> Pantetheine 4'-phosphate + AMP (R03036, EC 3.6.1.9). Catalysed by nucleoside triphosphate diphosphatase: mazG (JHW40_10145).
- CoA + Apo-[acyl-carrier protein] => Acyl-carrier protein + Adenosine 3',5'-bisphosphate. CoA + Apo-[acyl-carrier protein] <=> Adenosine 3',5'-bisphosphate + Acyl-carrier protein (R01625, EC 2.7.8.7). Catalysed by holo-[acyl-carrier protein] synthase: JHW40_06060; enterobactin synthetase component D / holo-[acyl-carrier protein] synthase: JHW40_20495.
- Pyruvate => (S)-2-Acetolactate. (S)-2-Acetolactate + CO2 <=> 2 Pyruvate (R00226, EC 2.2.1.6). Catalysed by acetolactate synthase I/II/III large subunit: JHW40_07585, JHW40_21015, JHW40_22820; acetolactate synthase I/III small subunit: ilvN (JHW40_07580).
- (S)-2-Acetolactate => (R)-2,3-Dihydroxy-3-methylbutanoate. (R)-2,3-Dihydroxy-3-methylbutanoate + NADP+ <=> (S)-2-Acetolactate + NADPH + H+ (R04439, EC 1.1.1.86). Catalysed by ketol-acid reductoisomerase: ilvC (JHW40_18025).
- (R)-2,3-Dihydroxy-3-methylbutanoate => 3-Methyl-2-oxobutanoic acid. (R)-2,3-Dihydroxy-3-methylbutanoate <=> 3-Methyl-2-oxobutanoic acid + H2O (R04441, EC 4.2.1.9). Catalysed by dihydroxy-acid dehydratase: ilvD (JHW40_18010).
- 5,6-Dihydrouracil => 3-Ureidopropionate. 5,6-Dihydrouracil + H2O <=> 3-Ureidopropionate (R02269, EC 3.5.2.2). Catalysed by dihydropyrimidinase: hydA (JHW40_16055).
- 3-Ureidopropionate => beta-Alanine. 3-Ureidopropionate + H2O <=> beta-Alanine + CO2 + Ammonia (R00905, EC 3.5.1.6). Catalysed by beta-ureidopropionase / N-carbamoyl-L-amino-acid hydrolase: JHW40_16050.
- Pantetheine => Pantetheine 4'-phosphate. ATP + Pantetheine <=> ADP + Pantetheine 4'-phosphate (R02971, EC 2.7.1.33). Catalysed by type III pantothenate kinase: JHW40_07250.
- N-((R)-Pantothenoyl)-L-cysteine => (R)-4'-Phosphopantothenoyl-L-cysteine. ATP + N-((R)-Pantothenoyl)-L-cysteine <=> ADP + (R)-4'-Phosphopantothenoyl-L-cysteine (R04391, EC 2.7.1.33). Catalysed by type III pantothenate kinase: JHW40_07250.

The pathway described above: Pantothenate and CoA biosynthesis - Paracoccus alcaliphilus
KEGG pathway palp00770
Class: Metabolism > Metabolism of cofactors and vitamins

[Modules complete in this genome]
- Valine/isoleucine biosynthesis, pyruvate => valine / 2-oxobutanoate => isoleucine (M00019)
- Coenzyme A biosynthesis, pantothenate => CoA (M00120)
